UMP biosynthesis via de novo pathway in Limibacillus halophilus

Class: Pyrimidine metabolism. Proteins placed by automatic annotation (unreviewed entries).

Sub-pathway: (S)-dihydroorotate from bicarbonate
Step 1 of 3: carbamoyl-phosphate synthase (glutamine-hydrolyzing) (EC 6.3.5.5); glutaminase (EC 3.5.1.2). Genes: carA (FHR98_003139, A0A839SWY9)
  hydrogencarbonate + L-glutamine + 2 ATP + H2O = carbamoyl phosphate + L-glutamate + 2 ADP + phosphate + 2 H(+) [RHEA:18633]
  L-glutamine + H2O = L-glutamate + NH4(+) [RHEA:15889]
Step 1 of 3: carbamoyl-phosphate synthase (glutamine-hydrolyzing) (EC 6.3.5.5); carbamoyl-phosphate synthase (ammonia) (EC 6.3.4.16). Genes: carB (FHR98_003143, A0A839SWG4)
  hydrogencarbonate + L-glutamine + 2 ATP + H2O = carbamoyl phosphate + L-glutamate + 2 ADP + phosphate + 2 H(+) [RHEA:18633]
  hydrogencarbonate + NH4(+) + 2 ATP = carbamoyl phosphate + 2 ADP + phosphate + 2 H(+) [RHEA:18029]
Step 2 of 3: aspartate carbamoyltransferase (EC 2.1.3.2). Genes: pyrB (FHR98_000872, A0A839SSA9)
  carbamoyl phosphate + L-aspartate = N-carbamoyl-L-aspartate + phosphate + H(+) [RHEA:20013]
Step 3 of 3: dihydroorotase (EC 3.5.2.3). Genes: pyrC (FHR98_000871, A0A839SRK0)
  (S)-dihydroorotate + H2O = N-carbamoyl-L-aspartate + H(+) [RHEA:24296]

Sub-pathway: orotate from (S)-dihydroorotate (quinone route)
Step 1 of 1: dihydroorotate dehydrogenase (quinone) (EC 1.3.5.2). Genes: pyrD (FHR98_001096, A0A839SSR1)
  (S)-dihydroorotate + a quinone = orotate + a quinol [RHEA:30187]

Sub-pathway: UMP from orotate
Step 1 of 2: orotate phosphoribosyltransferase (EC 2.4.2.10). Genes: pyrE (FHR98_000859, A0A839SNW1)
  orotidine 5'-phosphate + diphosphate = orotate + 5-phospho-alpha-D-ribose 1-diphosphate [RHEA:10380]
Step 2 of 2: orotidine-5'-phosphate decarboxylase (EC 4.1.1.23). Genes: pyrF (FHR98_000270, A0A839SSM4)
  orotidine 5'-phosphate + H(+) = UMP + CO2 [RHEA:11596]
